MapMan bin: RNA biosynthesis > DNA-dependent RNA polymerase complexes > RNA polymerase I complex > subunit NRPA9
Species: Manihot esculenta
Database: MapMan bin assignment (MapMan store resource 540)
Identifier: 15.1.1.6
Parent bin: RNA biosynthesis > DNA-dependent RNA polymerase complexes > RNA polymerase I complex

Genes assigned to this bin (1):
- LOC110630809 (DNA-directed RNA polymerase I subunit RPA12)
